Valine, leucine and isoleucine degradation - Aphidius gifuensis
KEGG pathway agif00280
Organism: Aphidius gifuensis (Eukaryotes > Animals > Insects > Hymenoptera)
Projected from a reference pathway through KEGG orthologs, so not all of it need apply to this organism.
Class: Metabolism > Amino acid metabolism

[Leucine degradation, leucine => acetoacetate + acetyl-CoA (module M00036, complete in this genome)]
1) L-Leucine <=> 4-Methyl-2-oxopentanoate. L-Leucine + 2-Oxoglutarate <=> 4-Methyl-2-oxopentanoate + L-Glutamate (R01090, EC 2.6.1.42). Catalysed by branched-chain amino acid aminotransferase: Bcat (122855467).
2) 4-Methyl-2-oxopentanoate + Enzyme N6-(lipoyl)lysine => [Dihydrolipoyllysine-residue (2-methylpropanoyl)transferase] S-(3-methylbutanoyl)dihydrolipoyllysine. 4-Methyl-2-oxopentanoate + Thiamin diphosphate <=> 3-Methyl-1-hydroxybutyl-ThPP + CO2 (R07601, EC 1.2.4.4). Catalysed by 2-oxoisovalerate dehydrogenase E1 component subunit alpha: BckdhA (122855869); 2-oxoisovalerate dehydrogenase E1 component subunit beta: BckdhB (122852493). Then: 3-Methyl-1-hydroxybutyl-ThPP + Enzyme N6-(lipoyl)lysine <=> [Dihydrolipoyllysine-residue (2-methylpropanoyl)transferase] S-(3-methylbutanoyl)dihydrolipoyllysine + Thiamin diphosphate (R07602, EC 1.2.4.4). Catalysed by 2-oxoisovalerate dehydrogenase E1 component subunit alpha: BckdhA; 2-oxoisovalerate dehydrogenase E1 component subunit beta: BckdhB.
3) [Dihydrolipoyllysine-residue (2-methylpropanoyl)transferase] S-(3-methylbutanoyl)dihydrolipoyllysine => 3-Methylbutanoyl-CoA + Enzyme N6-(dihydrolipoyl)lysine. 3-Methylbutanoyl-CoA + Enzyme N6-(dihydrolipoyl)lysine <=> CoA + [Dihydrolipoyllysine-residue (2-methylpropanoyl)transferase] S-(3-methylbutanoyl)dihydrolipoyllysine (R04097, EC 2.3.1.168). Catalysed by 2-oxoisovalerate dehydrogenase E2 component (dihydrolipoyl transacylase): Dbct (122859149).
4) Enzyme N6-(dihydrolipoyl)lysine => Enzyme N6-(lipoyl)lysine. Enzyme N6-(dihydrolipoyl)lysine + NAD+ <=> Enzyme N6-(lipoyl)lysine + NADH + H+ (R07618, EC 1.8.1.4). Catalysed by dihydrolipoyl dehydrogenase: 122848703, 122860045.
5) From the product of step 3: 3-Methylbutanoyl-CoA => 3-Methylcrotonyl-CoA. 3-Methylbutanoyl-CoA + FAD <=> 3-Methylcrotonyl-CoA + FADH2 (R04095, EC 1.3.8.4, 1.3.8.7). Catalysed by acyl-CoA dehydrogenase: Mcad (122856638); isovaleryl-CoA dehydrogenase: 122848110.
6) 3-Methylcrotonyl-CoA => 3-Methylglutaconyl-CoA. ATP + 3-Methylcrotonyl-CoA + HCO3- <=> ADP + Orthophosphate + 3-Methylglutaconyl-CoA (R04138, EC 6.4.1.4). Catalysed by 3-methylcrotonyl-CoA carboxylase alpha subunit: Mccc1 (122860353); 3-methylcrotonyl-CoA carboxylase beta subunit: Mccc2 (122852404).
7) 3-Methylglutaconyl-CoA <=> (S)-3-Hydroxy-3-methylglutaryl-CoA. (S)-3-Hydroxy-3-methylglutaryl-CoA <=> 3-Methylglutaconyl-CoA + H2O (R02085, EC 4.2.1.18). Catalysed by methylglutaconyl-CoA hydratase: 122857703.
8) (S)-3-Hydroxy-3-methylglutaryl-CoA => Acetoacetate. (S)-3-Hydroxy-3-methylglutaryl-CoA <=> Acetyl-CoA + Acetoacetate (R01360, EC 4.1.3.4). Catalysed by hydroxymethylglutaryl-CoA lyase: Hmgcl (122848042).

[Further reactions]
* 3-Methyl-2-oxobutanoic acid + Thiamin diphosphate => 2-Methyl-1-hydroxypropyl-ThPP. 3-Methyl-2-oxobutanoic acid + Thiamin diphosphate <=> 2-Methyl-1-hydroxypropyl-ThPP + CO2 (R07599, EC 1.2.4.4). Catalysed by 2-oxoisovalerate dehydrogenase E1 component subunit alpha: BckdhA; 2-oxoisovalerate dehydrogenase E1 component subunit beta: BckdhB.
* 2-Methyl-1-hydroxypropyl-ThPP + Enzyme N6-(lipoyl)lysine <=> [Dihydrolipoyllysine-residue (2-methylpropanoyl)transferase] S-(2-methylpropanoyl)dihydrolipoyllysine + Thiamin diphosphate (R07600, EC 1.2.4.4). Catalysed by 2-oxoisovalerate dehydrogenase E1 component subunit alpha: BckdhA; 2-oxoisovalerate dehydrogenase E1 component subunit beta: BckdhB.
* (S)-3-Methyl-2-oxopentanoic acid + Thiamin diphosphate => 2-Methyl-1-hydroxybutyl-ThPP. (S)-3-Methyl-2-oxopentanoic acid + Thiamin diphosphate <=> 2-Methyl-1-hydroxybutyl-ThPP + CO2 (R07603, EC 1.2.4.4). Catalysed by 2-oxoisovalerate dehydrogenase E1 component subunit alpha: BckdhA; 2-oxoisovalerate dehydrogenase E1 component subunit beta: BckdhB.
* Enzyme N6-(lipoyl)lysine + 2-Methyl-1-hydroxybutyl-ThPP => [Dihydrolipoyllysine-residue (2-methylpropanoyl)transferase] S-(2-methylbutanoyl)dihydrolipoyllysine + Thiamin diphosphate. 2-Methyl-1-hydroxybutyl-ThPP + Enzyme N6-(lipoyl)lysine <=> [Dihydrolipoyllysine-residue (2-methylpropanoyl)transferase] S-(2-methylbutanoyl)dihydrolipoyllysine + Thiamin diphosphate (R07604, EC 1.2.4.4). Catalysed by 2-oxoisovalerate dehydrogenase E1 component subunit alpha: BckdhA; 2-oxoisovalerate dehydrogenase E1 component subunit beta: BckdhB.
* [Dihydrolipoyllysine-residue (2-methylpropanoyl)transferase] S-(2-methylbutanoyl)dihydrolipoyllysine => (S)-2-Methylbutanoyl-CoA + Enzyme N6-(dihydrolipoyl)lysine. (S)-2-Methylbutanoyl-CoA + Enzyme N6-(dihydrolipoyl)lysine <=> CoA + [Dihydrolipoyllysine-residue (2-methylpropanoyl)transferase] S-(2-methylbutanoyl)dihydrolipoyllysine (R03174, EC 2.3.1.168). Catalysed by 2-oxoisovalerate dehydrogenase E2 component (dihydrolipoyl transacylase): Dbct.
* (S)-2-Methylbutanoyl-CoA => 2-Methylbut-2-enoyl-CoA. (S)-2-Methylbutanoyl-CoA + Acceptor <=> 2-Methylbut-2-enoyl-CoA + Reduced acceptor (R03172, EC 1.3.8.1, 1.3.8.5, 1.3.8.7). Catalysed by butyryl-CoA dehydrogenase: Arc42 (122848925); acyl-CoA dehydrogenase: Mcad; short-chain 2-methylacyl-CoA dehydrogenase: 122848924.
* 2-Methylbut-2-enoyl-CoA => (2S,3S)-3-Hydroxy-2-methylbutanoyl-CoA. (2S,3S)-3-Hydroxy-2-methylbutanoyl-CoA <=> 2-Methylbut-2-enoyl-CoA + H2O (R04204, EC 4.2.1.17). Catalysed by enoyl-CoA hydratase: Echs1 (122858818); enoyl-CoA hydratase / long-chain 3-hydroxyacyl-CoA dehydrogenase: Mtpalpha (122860743).
* (2S,3S)-3-Hydroxy-2-methylbutanoyl-CoA <=> 2-Methylacetoacetyl-CoA. (2S,3S)-3-Hydroxy-2-methylbutanoyl-CoA + NAD+ <=> 2-Methylacetoacetyl-CoA + NADH + H+ (R04203, EC 1.1.1.178, 1.1.1.35). Catalysed by 3-hydroxyacyl-CoA dehydrogenase / 3-hydroxy-2-methylbutyryl-CoA dehydrogenase: 122853371, 122855531, 122855533, scu (122856582).
* 2-Methylacetoacetyl-CoA => Propanoyl-CoA + Acetyl-CoA. Propanoyl-CoA + Acetyl-CoA <=> CoA + 2-Methylacetoacetyl-CoA (R00927, EC 2.3.1.16). Catalysed by acetyl-CoA acyltransferase 2: yip2 (122852971); acetyl-CoA acyltransferase: Mtpbeta (122859378).
* Acetyl-CoA <=> Acetoacetyl-CoA. 2 Acetyl-CoA <=> CoA + Acetoacetyl-CoA (R00238, EC 2.3.1.16, 2.3.1.9). Catalysed by acetyl-CoA C-acetyltransferase: Acat1 (122852581), Acat2 (122857721); acetyl-CoA acyltransferase 2: yip2; acetyl-CoA acyltransferase: Mtpbeta.
* Acetyl-CoA + Acetoacetyl-CoA => (S)-3-Hydroxy-3-methylglutaryl-CoA. (S)-3-Hydroxy-3-methylglutaryl-CoA + CoA <=> Acetyl-CoA + H2O + Acetoacetyl-CoA (R01978, EC 2.3.3.10). Catalysed by hydroxymethylglutaryl-CoA synthase: Hmgs (122860322).
* [Dihydrolipoyllysine-residue (2-methylpropanoyl)transferase] S-(2-methylpropanoyl)dihydrolipoyllysine => 2-Methylpropanoyl-CoA + Enzyme N6-(dihydrolipoyl)lysine. 2-Methylpropanoyl-CoA + Enzyme N6-(dihydrolipoyl)lysine <=> CoA + [Dihydrolipoyllysine-residue (2-methylpropanoyl)transferase] S-(2-methylpropanoyl)dihydrolipoyllysine (R02662, EC 2.3.1.168). Catalysed by 2-oxoisovalerate dehydrogenase E2 component (dihydrolipoyl transacylase): Dbct.
* 2-Methylpropanoyl-CoA => 2-Methylprop-2-enoyl-CoA. 2-Methylpropanoyl-CoA + Acceptor <=> 2-Methylprop-2-enoyl-CoA + Reduced acceptor (R02661, EC 1.3.8.1, 1.3.8.5, 1.3.8.7). Catalysed by butyryl-CoA dehydrogenase: Arc42; acyl-CoA dehydrogenase: Mcad; short-chain 2-methylacyl-CoA dehydrogenase: 122848924.
* 2-Methylprop-2-enoyl-CoA => (S)-3-Hydroxyisobutyryl-CoA. 2-Methylprop-2-enoyl-CoA + H2O <=> (S)-3-Hydroxyisobutyryl-CoA (R04224, EC 4.2.1.17). Catalysed by enoyl-CoA hydratase: Echs1; enoyl-CoA hydratase / long-chain 3-hydroxyacyl-CoA dehydrogenase: Mtpalpha.
* (S)-3-Hydroxyisobutyryl-CoA => (S)-3-Hydroxyisobutyrate. (S)-3-Hydroxyisobutyryl-CoA + H2O <=> CoA + (S)-3-Hydroxyisobutyrate (R05064, EC 3.1.2.4). Catalysed by 3-hydroxyisobutyryl-CoA hydrolase: 122848562, 122848564, 122850337, 122850339, 122850400, 122850931.
* (S)-3-Hydroxyisobutyrate <=> (S)-Methylmalonate semialdehyde. (S)-3-Hydroxyisobutyrate + NAD+ <=> (S)-Methylmalonate semialdehyde + NADH + H+ (R05066, EC 1.1.1.31). Catalysed by 3-hydroxyisobutyrate/3-hydroxypropionate dehydrogenase: 122860703.
* (S)-Methylmalonate semialdehyde => Methylmalonate. (S)-Methylmalonate semialdehyde + NAD+ + H2O <=> Methylmalonate + NADH + H+ (R03869, EC 1.2.1.3). Catalysed by aldehyde dehydrogenase (NAD+): 122855634, 122855635, Aldh (122859594); aldehyde dehydrogenase family 7 member A1: Aldh7A1 (122857298).
* Methylmalonate => (R)-Methylmalonyl-CoA. Methylmalonate + CoA + ATP <=> (R)-Methylmalonyl-CoA + AMP + Diphosphate (R03383, EC 6.2.1.-). Catalysed by malonyl-CoA/methylmalonyl-CoA synthetase: Acsf3 (122857106).
* 3-Methylcrotonyl-CoA <=> 3-Hydroxyisovaleryl-CoA. 3-Hydroxyisovaleryl-CoA <=> 3-Methylcrotonyl-CoA + H2O (R04137, EC 4.2.1.17). Catalysed by enoyl-CoA hydratase: Echs1; enoyl-CoA hydratase / long-chain 3-hydroxyacyl-CoA dehydrogenase: Mtpalpha.
* Acetoacetate <=> Acetoacetyl-CoA. Succinyl-CoA + Acetoacetate <=> Succinate + Acetoacetyl-CoA (R00410, EC 2.8.3.5). Catalysed by 3-oxoacid CoA-transferase: SCOT (122848784).
* L-Valine <=> 3-Methyl-2-oxobutanoic acid. L-Valine + 2-Oxoglutarate <=> 3-Methyl-2-oxobutanoic acid + L-Glutamate (R01214, EC 2.6.1.42). Catalysed by branched-chain amino acid aminotransferase: Bcat.
* (R)-3-Amino-2-methylpropanoate <=> 2-Methyl-3-oxopropanoate. (R)-3-Amino-2-methylpropanoate + Pyruvate <=> 2-Methyl-3-oxopropanoate + L-Alanine (R02050, EC 2.6.1.40). Catalysed by alanine-glyoxylate transaminase / (R)-3-amino-2-methylpropionate-pyruvate transaminase: 122857736.
* 2-Methyl-3-oxopropanoate => Propanoyl-CoA. 2-Methyl-3-oxopropanoate + CoA + NAD+ <=> Propanoyl-CoA + CO2 + NADH + H+ (R00922, EC 1.2.1.27). Catalysed by malonate-semialdehyde dehydrogenase (acetylating) / methylmalonate-semialdehyde dehydrogenase: 122854611.
* L-Isoleucine <=> (S)-3-Methyl-2-oxopentanoic acid. L-Isoleucine + 2-Oxoglutarate <=> (S)-3-Methyl-2-oxopentanoic acid + L-Glutamate (R02199, EC 2.6.1.42). Catalysed by branched-chain amino acid aminotransferase: Bcat.
* L-3-Aminoisobutanoate <=> (S)-Methylmalonate semialdehyde. L-3-Aminoisobutanoate + 2-Oxoglutarate <=> (S)-Methylmalonate semialdehyde + L-Glutamate (R04188, EC 2.6.1.22). Catalysed by 4-aminobutyrate aminotransferase / (S)-3-amino-2-methylpropionate transaminase: 122857379.

[Modules complete in this genome]
* Leucine degradation, leucine => acetoacetate + acetyl-CoA (M00036)
